Fatty acid synthesis in Zobellia galactanivorans DsiJT
Subsystem of EMBL GEMs Zobellia galactanivorans DsiJT, a genome-scale metabolic model of Zobellia galactanivorans DsiJT. It holds 4 reactions and 2 genes.
The model file names no subsystems; reactions are grouped by the subsystem or pathway that their identifiers have in BiGG, VMH, KEGG or MetaCyc, so a group may be only a fragment of its pathway.

1. Fatty acid biosynthesis (n-C20:0)
   3 H+ + Malonyl-[acyl-carrier protein] + 2 NADPH + Octadecanoyl-ACP (n-C18:0ACP) => Acyl carrier protein + CO2 + H2O + 2 NADP+ + Eicosanoyl-ACP (n-C20:0)  (cytosol)

2. B-ketoacyl synthetase (octadecanoate), EC 2.3.1.41
   Acetyl-CoA + 23 H+ + 8 Malonyl-CoA + 16 NADPH => 8 CO2 + 9 CoA + 7 H2O + 16 NADP+ + Octadecanoate (n-C18:0)  (cytosol)
   Genes: WP_013992954.1 and WP_013993814.1

3. B-ketoacyl synthetase (n-C18:1)
   Acetyl-CoA + 22 H+ + 8 Malonyl-CoA + 15 NADPH => 8 CO2 + 9 CoA + 7 H2O + 15 NADP+ + Octadecenoate (n-C18:1)  (cytosol)
   Genes: WP_013992954.1 and WP_013993814.1

4. B-ketoacyl synthetase (n-C16:1)
   Acetyl-CoA + 19 H+ + 7 Malonyl-CoA + 13 NADPH => 7 CO2 + 8 CoA + 6 H2O + Hexadecenoate (n-C16:1) + 13 NADP+  (cytosol)
   Genes: WP_013992954.1 and WP_013993814.1